Pathway: Base excision repair - Shewanella oncorhynchi
KEGG pathway sog03410
Organism: Shewanella oncorhynchi (Prokaryotes > Bacteria > other Gammaproteobacteria > Shewanella)
Projected from a reference pathway through KEGG orthologs, so not all of it need apply to this organism.
Class: Genetic Information Processing > Replication and repair

Base excision repair (BER) is the predominant DNA damage repair pathway for the processing of small base lesions, derived from oxidation and alkylation damages. BER is normally defined as DNA repair initiated by lesion-specific DNA glycosylases and completed by either of the two sub-pathways: short-patch BER where only one nucleotide is replaced and long-patch BER where 2-13 nucleotides are replaced. Each sub-pathway of BER relies on the formation of protein complexes that assemble at the site of the DNA lesion and facilitate repair in a coordinated fashion. This process of complex formation appears to provide an increase in specificity and efficiency to the BER pathway, thereby facilitating the maintenance of genome integrity by preventing the accumulation of highly toxic repair intermediates.

Genes
* nth (RA178_12015): endonuclease III [K10773; EC 3.2.2.-, 4.2.99.18]
* ung (RA178_17155): uracil-DNA glycosylase [K03648; EC 3.2.2.27]
* mutY (RA178_06755): A/G-specific adenine glycosylase [K03575; EC 3.2.2.31]
* mutM (RA178_21825): bifunctional DNA-formamidopyrimidine glycosylase/DNA-(apurinic or apyrimidinic site) lyase [K10563; EC 3.2.2.23, 4.2.99.18]
* RA178_07990: AlkA N-terminal domain-containing protein [K13529; EC 3.2.2.21]
* RA178_00075: DNA-3-methyladenine glycosylase I [K01246; EC 3.2.2.20]
* xthA (RA178_08385): exodeoxyribonuclease III [K01142; EC 3.1.11.2]
* polA (RA178_21905): DNA polymerase I [K02335; EC 2.7.7.7]
* recJ (RA178_17755): single-stranded-DNA-specific exonuclease RecJ [K07462; EC 3.1.-.-]
* ligA (RA178_08650): NAD-dependent DNA ligase LigA [K01972; EC 6.5.1.2]
